N-acetylneuraminate metabolism in Thermomonospora cellulosilytica

Class: Amino-sugar metabolism. Proteins placed by automatic annotation (unreviewed entries).

Member: N-acylneuraminate cytidylyltransferase (EC 2.7.7.43). Genes: HNR21_006835 (A0A7W3N5Q0)
  an N-acylneuraminate + CTP = a CMP-N-acyl-beta-neuraminate + diphosphate [RHEA:11344]
